L-lysine biosynthesis via DAP pathway in beta proteobacterium KB13

Class: Amino-acid biosynthesis. Proteins placed by automatic annotation (unreviewed entries).

Sub-pathway: (S)-tetrahydrodipicolinate from L-aspartate
Step 1 of 4: aspartate kinase (EC 2.7.2.4). Genes: KB13_975 (B6BWK1)
  L-aspartate + ATP = 4-phospho-L-aspartate + ADP [RHEA:23776]
Step 2 of 4: aspartate-semialdehyde dehydrogenase (EC 1.2.1.11). Genes: asd (KB13_995, B6BUA1)
  L-aspartate 4-semialdehyde + phosphate + NADP(+) = 4-phospho-L-aspartate + NADPH + H(+) [RHEA:24284]
Step 3 of 4: 4-hydroxy-tetrahydrodipicolinate synthase (EC 4.3.3.7). Genes: dapA (KB13_620, B6BWH8)
  L-aspartate 4-semialdehyde + pyruvate = (2S,4S)-4-hydroxy-2,3,4,5-tetrahydrodipicolinate + H2O + H(+) [RHEA:34171]
Step 4 of 4: 4-hydroxy-tetrahydrodipicolinate reductase (EC 1.17.1.8). Genes: dapB (KB13_807, B6BWT4)
  (S)-2,3,4,5-tetrahydrodipicolinate + NAD(+) + H2O = (2S,4S)-4-hydroxy-2,3,4,5-tetrahydrodipicolinate + NADH + H(+) [RHEA:35323]
  (S)-2,3,4,5-tetrahydrodipicolinate + NADP(+) + H2O = (2S,4S)-4-hydroxy-2,3,4,5-tetrahydrodipicolinate + NADPH + H(+) [RHEA:35331]

Sub-pathway: LL-2,6-diaminopimelate from (S)-tetrahydrodipicolinate (succinylase route)
Step 1 of 3: 2,3,4,5-tetrahydropyridine-2,6-dicarboxylate N-succinyltransferase (EC 2.3.1.117). Genes: dapD (KB13_1139, B6BUM8)
  (S)-2,3,4,5-tetrahydrodipicolinate + succinyl-CoA + H2O = (S)-2-succinylamino-6-oxoheptanedioate + CoA [RHEA:17325]
Step 3 of 3: succinyl-diaminopimelate desuccinylase (EC 3.5.1.18). Genes: dapE (KB13_655, B6BUN0)
  N-succinyl-(2S,6S)-2,6-diaminopimelate + H2O = (2S,6S)-2,6-diaminopimelate + succinate [RHEA:22608]

Sub-pathway: DL-2,6-diaminopimelate from LL-2,6-diaminopimelate
Step 1 of 1: diaminopimelate epimerase (EC 5.1.1.7). Genes: dapF (KB13_202, B6BVG7)
  (2S,6S)-2,6-diaminopimelate = meso-2,6-diaminopimelate [RHEA:15393]

Sub-pathway: L-lysine from DL-2,6-diaminopimelate
Step 1 of 1: diaminopimelate decarboxylase (EC 4.1.1.20). Genes: lysA (KB13_390, B6BW15)
  meso-2,6-diaminopimelate + H(+) = L-lysine + CO2 [RHEA:15101]
